Lipid IV(A) biosynthesis in Ancylobacter rudongensis

Class: Glycolipid biosynthesis. Proteins placed by automatic annotation (unreviewed entries).

Sub-pathway: lipid IV(A) from (3R)-3-hydroxytetradecanoyl-[acyl-carrier-protein] and UDP-N-acetyl-alpha-D-glucosamine
Step 1 of 6: acyl-[acyl-carrier-protein]--UDP-N-acetylglucosamine O-acyltransferase (EC 2.3.1.129). Genes: lpxA (SAMN05660859_1073, A0A1G4QB66)
  a (3R)-hydroxyacyl-[ACP] + UDP-N-acetyl-alpha-D-glucosamine = a UDP-3-O-[(3R)-3-hydroxyacyl]-N-acetyl-alpha-D-glucosamine + holo-[ACP] [RHEA:67812]
Step 2 of 6: UDP-3-O-acyl-N-acetylglucosamine deacetylase (EC 3.5.1.108). Genes: lpxC (SAMN05660859_3147, A0A1G4TTZ2)
  a UDP-3-O-[(3R)-3-hydroxyacyl]-N-acetyl-alpha-D-glucosamine + H2O = a UDP-3-O-[(3R)-3-hydroxyacyl]-alpha-D-glucosamine + acetate [RHEA:67816]
Step 6 of 6: tetraacyldisaccharide 4'-kinase (EC 2.7.1.130). Genes: lpxK (SAMN05660859_2497, A0A1G4STL2)
  a lipid A disaccharide + ATP = a lipid IVA + ADP + H(+) [RHEA:67840]
